Cell cycle organisation > organellar DNA replication > RNA primer removal > plastidial RNA exonuclease
Coffea canephora, MapMan bin assignment (PLAZA 5.0)

Identifier: 13.5.6.1
Parent bin: Cell cycle organisation > organellar DNA replication > RNA primer removal

Genes assigned to this bin (1):
- Cc00_g04830
